Organism: Providencia alcalifaciens DSM 30120
Category: Metabolite Pathway / Metabolic
Propagated by homology from SMP0000926

Proteins
Phenylalanine--tRNA ligase beta subunit; Guanylate kinase

Genes in the diagram
PROVALCAL_02728, pheT, gmk

Compounds and other labels in the diagram
Adenosine diphosphate; Adenosine monophosphate; Adenosine triphosphate; D-Ribose 5-phosphate; Hydrogen Ion; Magnesium; Phosphate; Phosphoribosyl pyrophosphate; Protein; Ribose 1,5-bisphosphate; Ribose 1-phosphate

Description
The biosynthesis of phosphoribosyl pyrophosphate begins as a product of the pentose phosphate and D-ribose 5-phosphate interaction. When catalyzed with a phosphopentomutase, the product is a ribose 1-phosphate. Ribose 1-phosphate can interact spontaneously with ATP resulting in a release of hydrogen ion, ADP and a ribose 1,5-biphosphate. Ribose 1,5-biphosphate is then phosphorylated through a ribose 1,5-bisphosphokinase resulting in the release of ADP and phosphoribosyl pyrophosphate. Phosphoribosyl pyrophosphate will then participate in the purine nucleotides de novo biosynthesis pathway. Alternatively pentose phosphate and D-ribose 5-phosphate's interaction can be phosphorylated through an ATP driven ribose-phosphate diphosphokinase resulting in a release of a hydrogen ion, an AMP and a phosphoribosyl pyrophosphate which will again participate in the purine nucleotides de novo biosynthesis pathway.

Pathway: PRPP Biosynthesis (SMP0439555, PW455392)